Pathway: Retinol metabolism - Culex pipiens pallens (northern house mosquito)
KEGG pathway cpii00830
Organism: Culex pipiens pallens (northern house mosquito) (Eukaryotes > Animals > Insects > Diptera)
Projected from a reference pathway through KEGG orthologs, so not all of it need apply to this organism.
Class: Metabolism > Metabolism of cofactors and vitamins

Reactions
Retinoate => all-trans-Retinoyl-beta-glucuronide. Retinoate + UDP-glucuronate <=> all-trans-Retinoyl-beta-glucuronide + UDP (R02902, EC 2.4.1.17). Catalysed by glucuronosyltransferase: 120414490, 120424426, 120424428, 120425576, 120425967, 120427935, 120419729, 120420762, 120420795, 120412652, 120412654, 120421399, 120421900, 120421901, 120421902, 120431760, 120422593, 120422626, 120423373, 120415707.
11-cis-Retinol => 11-cis-Retinyl palmitate. Palmitoyl-CoA + 11-cis-Retinol <=> CoA + 11-cis-Retinyl palmitate (R08381, EC 2.3.1.76). Catalysed by diacylglycerol O-acyltransferase 1: mdy (120413867).
9-cis-Retinol <=> 9-cis-Retinal. 9-cis-Retinol + NADP+ <=> 9-cis-Retinal + NADPH + H+ (R08383, EC 1.1.1.-). Catalysed by dehydrogenase/reductase SDR family member 4: Dhrs4 (120426340); retinol dehydrogenase 12: 120425468, 120419755, 120419777.
Retinol <=> Retinal. Retinol + NAD+ <=> Retinal + NADH + H+ (R02124, EC 1.1.1.1, 1.1.1.105). Catalysed by S-(hydroxymethyl)glutathione dehydrogenase / alcohol dehydrogenase: Fdh (120416657); all-trans-retinol dehydrogenase (NAD+): 120415478, 120425339, Ldsdh1 (120421420), 120423210.
Retinol => Retinyl ester. Acyl-CoA + Retinol <=> CoA + Retinyl ester (R02366, EC 2.3.1.76). Catalysed by diacylglycerol O-acyltransferase 1: mdy.
Retinol <=> Retinyl palmitate. Palmitoyl-CoA + Retinol <=> CoA + Retinyl palmitate (R02367, EC 2.3.1.76). Catalysed by diacylglycerol O-acyltransferase 1: mdy.
Retinol <=> Retinal. Retinol + NADP+ <=> Retinal + NADPH + H+ (R08379, EC 1.1.1.300). Catalysed by dehydrogenase/reductase SDR family member 4: Dhrs4; retinol dehydrogenase 12: 120425468, 120419755, 120419777; retinol dehydrogenase 13: 120418894.
